MapMan bin: Protein translocation > peroxisome > importomer translocation system > cargo-receptor system
Species: Schrenkiella parvula
Database: MapMan bin assignment (PLAZA 5.0)
Identifier: 23.4.1.1
Parent bin: Protein translocation > peroxisome > importomer translocation system
Child terms with annotated genes: Protein translocation > peroxisome > importomer translocation system > cargo-receptor system > component Pex5 (1); Protein translocation > peroxisome > importomer translocation system > cargo-receptor system > component Pex7 (1)

Protein translocation > peroxisome > importomer translocation system > cargo-receptor system > component Pex5 (1):
Sp6g18140

Protein translocation > peroxisome > importomer translocation system > cargo-receptor system > component Pex7 (1):
- Sp1g25120
